Molybdopterin biosynthesis in Dyadobacter frigoris

Class: Cofactor biosynthesis. Proteins placed by automatic annotation (unreviewed entries).

Member: molybdopterin adenylyltransferase (EC 2.7.7.75). Genes: FDK13_05200 (A0A4U6DFC6)
  molybdopterin + ATP + H(+) = adenylyl-molybdopterin + diphosphate [RHEA:31331]
Member: molybdopterin molybdotransferase (EC 2.10.1.1). Genes: FDK13_05215 (A0A4U6DAD5)
  adenylyl-molybdopterin + molybdate = Mo-molybdopterin + AMP + H(+) [RHEA:35047]
Member: GTP 3',8-cyclase (EC 4.1.99.22). Genes: moaA (FDK13_05195, A0A4V6BJD3)
  GTP + AH2 + S-adenosyl-L-methionine = (8S)-3',8-cyclo-7,8-dihydroguanosine 5'-triphosphate + 5'-deoxyadenosine + L-methionine + A + H(+) [RHEA:49576]
